L-tryptophan biosynthesis in Leptospira johnsonii

Class: Amino-acid biosynthesis. Proteins placed by automatic annotation (unreviewed entries).

Sub-pathway: L-tryptophan from chorismate
Step 1 of 5: anthranilate synthase (EC 4.1.3.27). Genes: trpE (LPTSP1_30730, A0A2P2D616)
  chorismate + L-glutamine = anthranilate + pyruvate + L-glutamate + H(+) [RHEA:21732]
Step 2 of 5: anthranilate phosphoribosyltransferase (EC 2.4.2.18). Genes: trpD (LPTSP1_10690, A0A2P2D0A7)
  N-(5-phospho-beta-D-ribosyl)anthranilate + diphosphate = 5-phospho-alpha-D-ribose 1-diphosphate + anthranilate [RHEA:11768]
Step 3 of 5: phosphoribosylanthranilate isomerase (EC 5.3.1.24). Genes: trpF (LPTSP1_05140, A0A2P2CYQ7)
  N-(5-phospho-beta-D-ribosyl)anthranilate = 1-(2-carboxyphenylamino)-1-deoxy-D-ribulose 5-phosphate [RHEA:21540]
Step 4 of 5: indole-3-glycerol-phosphate synthase (EC 4.1.1.48). Genes: trpC (LPTSP1_12350, A0A2P2D0X9)
  1-(2-carboxyphenylamino)-1-deoxy-D-ribulose 5-phosphate + H(+) = (1S,2R)-1-C-(indol-3-yl)glycerol 3-phosphate + CO2 + H2O [RHEA:23476]
Step 5 of 5: tryptophan synthase (EC 4.2.1.20). Genes: trpB1 (LPTSP1_16980, A0A2P2D218), trpA (LPTSP1_16970, A0A2P2D245)
  (1S,2R)-1-C-(indol-3-yl)glycerol 3-phosphate + L-serine = D-glyceraldehyde 3-phosphate + L-tryptophan + H2O [RHEA:10532]
